Tricarboxylic acid cycle in Actinomadura kijaniata

Class: Carbohydrate metabolism. Proteins placed by automatic annotation (unreviewed entries).

Sub-pathway: (S)-malate from fumarate
Step 1 of 1: fumarate hydratase (EC 4.2.1.2). Genes: fumC (HNR61_000071, A0A7W3LI30)
  (S)-malate = fumarate + H2O [RHEA:12460]

Sub-pathway: isocitrate from oxaloacetate
Step 1 of 2: citrate synthase (unknown stereospecificity) (EC 2.3.3.16); citrate (Si)-synthase (EC 2.3.3.1). Genes: HNR61_008657 (A0A7W3QRU3)
  oxaloacetate + acetyl-CoA + H2O = citrate + CoA + H(+) [RHEA:16845]
Step 2 of 2: aconitate hydratase (EC 4.2.1.3). Genes: HNR61_003733 (A0A7W3QMJ9)
  citrate = D-threo-isocitrate [RHEA:10336]

Sub-pathway: succinyl-CoA from 2-oxoglutarate (dehydrogenase route)
Step 1 of 1: dihydrolipoyllysine-residue succinyltransferase (EC 2.3.1.61); oxoglutarate dehydrogenase (succinyl-transferring) (EC 1.2.4.2). Genes: HNR61_000577 (A0A7W3LIU7)
  N(6)-[(R)-dihydrolipoyl]-L-lysyl-[protein] + succinyl-CoA = N(6)-[(R)-S(8)-succinyldihydrolipoyl]-L-lysyl-[protein] + CoA [RHEA:15213]
  N(6)-[(R)-lipoyl]-L-lysyl-[protein] + 2-oxoglutarate + H(+) = N(6)-[(R)-S(8)-succinyldihydrolipoyl]-L-lysyl-[protein] + CO2 [RHEA:12188]

Sub-pathway: succinate from succinyl-CoA (ligase route)
Step 1 of 1: succinate--CoA ligase (ADP-forming) (EC 6.2.1.5); succinate--CoA ligase (GDP-forming) (EC 6.2.1.4). Genes: sucD (HNR61_006179, A0A7W3QPD0), sucC (HNR61_006178, A0A7W3QPE7)
  succinate + ATP + CoA = succinyl-CoA + ADP + phosphate [RHEA:17661]
  GTP + succinate + CoA = succinyl-CoA + GDP + phosphate [RHEA:22120]

Not placed at a step:
Other members. Genes: HNR61_009268 (A0A7W3M067)
